# RNA processing > pre-mRNA splicing > U2-type-intron-specific major spliceosome > U2 small nuclear ribonucleoprotein particle (snRNP) > splicing factor 3B complex

Organism: Elaeis guineensis
Source: MapMan bin assignment (PLAZA 5.0)

RNA processing > pre-mRNA splicing > U2-type-intron-specific major spliceosome > U2 small nuclear ribonucleoprotein particle (snRNP) > splicing factor 3B complex > component SF3B1 (2):
- p5.00_sc00077_p0049
- p5.00_sc00100_p0039

RNA processing > pre-mRNA splicing > U2-type-intron-specific major spliceosome > U2 small nuclear ribonucleoprotein particle (snRNP) > splicing factor 3B complex > component SF3B2 (1):
- p5.00_sc00103_p0118

RNA processing > pre-mRNA splicing > U2-type-intron-specific major spliceosome > U2 small nuclear ribonucleoprotein particle (snRNP) > splicing factor 3B complex > component SF3B3 (2):
- p5.00_sc00035_p0110
- p5.00_sc00036_p0020

RNA processing > pre-mRNA splicing > U2-type-intron-specific major spliceosome > U2 small nuclear ribonucleoprotein particle (snRNP) > splicing factor 3B complex > component SF3B4 (2):
- p5.00_sc00029_p0019
- p5.00_sc00030_p0112

RNA processing > pre-mRNA splicing > U2-type-intron-specific major spliceosome > U2 small nuclear ribonucleoprotein particle (snRNP) > splicing factor 3B complex > component SF3B5 (2):
p5.00_sc00011_p0046, p5.00_sc00113_p0036

RNA processing > pre-mRNA splicing > U2-type-intron-specific major spliceosome > U2 small nuclear ribonucleoprotein particle (snRNP) > splicing factor 3B complex > component SF3B6 (2):
- p5.00_sc00094_p0039
- p5.00_sc00210_p0003

Identifier: 16.2.1.2.4
Parent bin: RNA processing > pre-mRNA splicing > U2-type-intron-specific major spliceosome > U2 small nuclear ribonucleoprotein particle (snRNP)
Child terms with annotated genes: RNA processing > pre-mRNA splicing > U2-type-intron-specific major spliceosome > U2 small nuclear ribonucleoprotein particle (snRNP) > splicing factor 3B complex > component SF3B1 (2); RNA processing > pre-mRNA splicing > U2-type-intron-specific major spliceosome > U2 small nuclear ribonucleoprotein particle (snRNP) > splicing factor 3B complex > component SF3B2 (1); RNA processing > pre-mRNA splicing > U2-type-intron-specific major spliceosome > U2 small nuclear ribonucleoprotein particle (snRNP) > splicing factor 3B complex > component SF3B3 (2); RNA processing > pre-mRNA splicing > U2-type-intron-specific major spliceosome > U2 small nuclear ribonucleoprotein particle (snRNP) > splicing factor 3B complex > component SF3B4 (2); RNA processing > pre-mRNA splicing > U2-type-intron-specific major spliceosome > U2 small nuclear ribonucleoprotein particle (snRNP) > splicing factor 3B complex > component SF3B5 (2); RNA processing > pre-mRNA splicing > U2-type-intron-specific major spliceosome > U2 small nuclear ribonucleoprotein particle (snRNP) > splicing factor 3B complex > component SF3B6 (2)
